L-methionine biosynthesis via salvage pathway in Rhabdobacter roseus

Class: Amino-acid biosynthesis. Proteins placed by automatic annotation (unreviewed entries).

Other members. Genes: HNQ92_005681 (A0A840U195)
